One subsystem of Lactobacillus silagincola strain IWT5 (Tjmoutinho/Lactobacillus), a genome-scale metabolic model of Secundilactobacillus silagincola: 7 reactions and 8 genes.
The model file names no subsystems; reactions are grouped by the subsystem or pathway that their identifiers have in BiGG, VMH, KEGG or MetaCyc, so a group may be only a fragment of its pathway.

- H2O + NAD + 3-Methylsalicylaldehyde <-> NADH + 2 H+ + 3-Methylsalicylate in the cytosol. rxn04723 (EC 1.2.1.-), encoded by 1714681_._3_._peg_._500.
- NAD + (2-Naphthyl)methanol <-> NADH + H+ + 2-Naphthaldehyde in the cytosol. (2-naphthyl)methanol:NAD+ oxidoreductase (EC 1.1.1.1), encoded by 1714681_._3_._peg_._1043 or 1714681_._3_._peg_._1073 or 1714681_._3_._peg_._1374 or 1714681_._3_._peg_._1527 or 1714681_._3_._peg_._2138 or 1714681_._3_._peg_._723 or 1714681_._3_._peg_._895.
- H2O + NAD + 2-Naphthaldehyde <-> NADH + 2 H+ + 2-Naphthoic acid in the cytosol. rxn04737 (EC 1.2.1.-), encoded by 1714681_._3_._peg_._500.
- H2O + NAD + Salicylaldehyde <-> NADH + 2 H+ + SALC in the cytosol. salicylaldehyde:NAD+ oxidoreductase (EC 1.2.1.-, 1.2.1.65), encoded by 1714681_._3_._peg_._500.
- NAD + 1-Naphthalenemethanol <-> NADH + H+ + 1-Naphthaldehyde in the cytosol. 1-hydroxymethylnaphthalene:NAD+ oxidoreductase (EC 1.1.1.1), encoded by 1714681_._3_._peg_._1043 or 1714681_._3_._peg_._1073 or 1714681_._3_._peg_._1374 or 1714681_._3_._peg_._1527 or 1714681_._3_._peg_._2138 or 1714681_._3_._peg_._723 or 1714681_._3_._peg_._895.
- H2O + NAD + 1-Naphthaldehyde <-> NADH + 2 H+ + 1-Naphthoic acid in the cytosol. rxn04727 (EC 1.2.1.-), encoded by 1714681_._3_._peg_._500.
- H2O + NAD + 4-Hydroxymethylsalicylaldehyde <-> NADH + 2 H+ + 4-Hydroxymethylsalicylate in the cytosol. rxn04744 (EC 1.2.1.-), encoded by 1714681_._3_._peg_._500.

Subsystem: Naphthalene degradation